Organism: Oryza sativa Japonica Group
Source: MapMan bin assignment (MapMan store resource 541)

Scaffold complex (3):
- LOC4325986 (protein ABCI7, chloroplastic)
- LOC4327425 (UPF0051 protein slr0074)
- LOC4332739 (ABC transporter I family member 6, chloroplastic)

Transfer complex (2):
LOC107275865 LOC4351999

Glutaredoxin maturation factor (1):
LOC4334801

Glutaredoxin maturation factor (1):
LOC4351647

Redox-dependent maturation factor (2):
LOC4332085, LOC4346577

MapMan bin: Coenzyme metabolism > iron-sulfur cluster assembly machinery > plastidial SUF system > assembly phase
Identifier: 7.11.1.1
Parent bin: Coenzyme metabolism > iron-sulfur cluster assembly machinery > plastidial SUF system
Child terms with annotated genes: Coenzyme metabolism > iron-sulfur cluster assembly machinery > plastidial SUF system > assembly phase > SUF-BCD scaffold complex (3); Coenzyme metabolism > iron-sulfur cluster assembly machinery > plastidial SUF system > assembly phase > SUF-SE sulfur transfer complex (2); Coenzyme metabolism > iron-sulfur cluster assembly machinery > plastidial SUF system > assembly phase > glutaredoxin maturation factor (GRXS14) (1); Coenzyme metabolism > iron-sulfur cluster assembly machinery > plastidial SUF system > assembly phase > glutaredoxin maturation factor (GRXS16) (1); Coenzyme metabolism > iron-sulfur cluster assembly machinery > plastidial SUF system > assembly phase > redox-dependent maturation factor (SUF-E1/BolA1) (2)
